MapMan bin: Photosynthesis > photophosphorylation > chlororespiration > NADH dehydrogenase-like (NDH) complex > membrane subcomplex M > component NdhC
Species: Hordeum vulgare
Database: MapMan bin assignment (PLAZA 5.0)
Identifier: 1.1.8.1.1.3
Parent bin: Photosynthesis > photophosphorylation > chlororespiration > NADH dehydrogenase-like (NDH) complex > membrane subcomplex M

Genes assigned to this bin (2):
- Horvu_MOREX_2H01G439300
- Horvu_MOREX_Un01G089600
